L-lysine degradation via saccharopine pathway in Falsihalocynthiibacter arcticus

Class: Amino-acid degradation. Proteins placed by automatic annotation (unreviewed entries).

Sub-pathway: glutaryl-CoA from L-lysine
Step 6 of 6: dihydrolipoyllysine-residue succinyltransferase (EC 2.3.1.61). Genes: RC74_09320 (A0A126V144)
  N(6)-[(R)-dihydrolipoyl]-L-lysyl-[protein] + succinyl-CoA = N(6)-[(R)-S(8)-succinyldihydrolipoyl]-L-lysyl-[protein] + CoA [RHEA:15213]
